AGORA2 Streptococcus uberis 0140J: Fructose and mannose metabolism
Organism: Streptococcus uberis 0140J
13 reactions and 13 genes.

- ATP + L-fucose -> ADP + L-Fucose 1-phosphate + H+ in the cytosol. Fucokinase (EC 2.7.1.52), encoded by g.405.peg.1805. MetaNetX MNXR99595.
- ATP + D-Mannose -> ADP + H+ + D-Mannose 6-phosphate in the cytosol. Hexokinase (D-Mannose:ATP) (EC 2.7.1.1, 2.7.1.7), no gene assigned. Rhea 11031; KEGG R01326; MetaNetX MNXR95795.
- D-Mannose 6-phosphate <-> D-Fructose 6-phosphate in the cytosol. Mannose-6-Phosphate Isomerase (EC 5.3.1.8), encoded by g.405.peg.717 or g.405.peg.1505. KEGG R01819; MetaNetX MNXR101382.
- D-Mannitol 1-phosphate + NAD+ <-> D-Fructose 6-phosphate + H+ + NADH in the cytosol. mannitol-1-phosphate 5-dehydrogenase (EC 1.1.1.17), encoded by (g.405.peg.1548 or g.405.peg.1155) or (g.405.peg.1548 or g.405.peg.1155). MetaNetX MNXR83262.
- NAD+ + D-Sorbitol 6-phosphate <-> D-Fructose 6-phosphate + H+ + NADH in the cytosol. sorbitol-6-phosphate dehydrogenase (EC 1.1.1.140), encoded by g.405.peg.997 or g.405.peg.997. MetaNetX MNXR84172.
- D-Fructose 6-phosphate + UTP -> D-Fructose 1,6-bisphosphate + H+ + UDP in the cytosol. UTP:D-Fructose-6-Phosphate 1-Phosphotransferase, encoded by g.405.peg.63. MetaNetX MNXR105312.
- GDP + H+ + D-Mannose 1-phosphate -> GDP-alpha-D-mannose(2-) + phosphate in the cytosol. Mannose-1-Phosphate Guanylyltransferase (GDP) (EC 2.7.7.22), no gene assigned. Rhea 12908; KEGG R00883; MetaNetX MNXR101376.
- D-Mannose 1-phosphate -> D-Mannose 6-phosphate in the cytosol. Phosphomannomutase, irreversible, no gene assigned.
- D-glucose <-> D-Fructose in the cytosol. xylose isomerase (EC 5.3.1.5), encoded by g.405.peg.60. MetaNetX MNXR93649.
- ATP + D-Fructose -> ADP + D-Fructose 6-phosphate + H+ in the cytosol. Hexokinase (D-Fructose:ATP) (EC 2.7.1.1, 2.7.1.4), encoded by g.405.peg.301 or g.405.peg.1810. KEGG R00867; MetaNetX MNXR100614.
- ATP + D-Fructose -> ADP + D-Fructose 1-phosphate + H+ in the cytosol. Ketohexokinase (EC 2.7.1.3), encoded by g.405.peg.1654. Rhea 18148; KEGG R00866; MetaNetX MNXR100936.
- D-Fructose 1-phosphate <-> Dihydroxyacetone phosphate + D-Glyceraldehyde in the cytosol. D-Fructose 1-Phosphate D-Glyceraldehyde-3-Phosphate-Lyase (EC 4.1.2.13), encoded by g.405.peg.1093. Rhea 30854; KEGG R02568; MetaNetX MNXR99460.
- ATP + D-Glyceraldehyde -> ADP + Glyceraldehyde 3-phosphate + H+ in the cytosol. Triokinase (EC 2.7.1.28), encoded by g.405.peg.633. KEGG R01059; MetaNetX MNXR104940.

Genes: g.405.peg.1093, g.405.peg.1805, g.405.peg.301, g.405.peg.1810, g.405.peg.1654, g.405.peg.1548, g.405.peg.1155, g.405.peg.717, g.405.peg.1505, g.405.peg.997, g.405.peg.633, g.405.peg.60, g.405.peg.63